# Thiamine metabolism - Caenorhabditis elegans (nematode)
KEGG pathway cel00730
Organism: Caenorhabditis elegans (nematode) (Eukaryotes > Animals > other Ecdysozoa > Nematodes)
The steps and any description are KEGG's general ones. This genome's genes are matched to them by orthology.
Class: Metabolism > Metabolism of cofactors and vitamins

Reactions
* Thiamin monophosphate => Thiamine. Thiamin monophosphate + H2O <=> Thiamine + Orthophosphate (R02135, EC 3.1.3.2). Catalysed by low molecular weight phosphotyrosine protein phosphatase: Y94H6A.7 (CELE_Y94H6A.7).
* Thiamine => Thiamin diphosphate. ATP + Thiamine <=> AMP + Thiamin diphosphate (R00619, EC 2.7.6.2). Catalysed by thiamine pyrophosphokinase: tpk-1 (CELE_ZK637.9).
* Thiamin diphosphate => Thiamin triphosphate. Thiamin diphosphate + ADP <=> Thiamin triphosphate + AMP (R11319, EC 2.7.4.3). Catalysed by adenylate kinase: let-754 (CELE_C29E4.8), F38B2.4 (CELE_F38B2.4), ZK673.2 (CELE_ZK673.2).
* [Enzyme]-cysteine + L-Cysteine => [Enzyme]-S-sulfanylcysteine. [Enzyme]-cysteine + L-Cysteine <=> [Enzyme]-S-sulfanylcysteine + L-Alanine (R07460, EC 2.8.1.7). Catalysed by cysteine desulfurase: nfs-1 (CELE_B0205.6).

Compounds on the reference map, across all species
NAD+; Pyridoxal phosphate; Pyruvate; Glycine; Thiamin diphosphate; L-Tyrosine; L-Cysteine; D-Glyceraldehyde 3-phosphate; Thiamine; Thiamin monophosphate; 4-Amino-5-hydroxymethyl-2-methylpyrimidine; Thiamine acetic acid; Thiamin triphosphate; Aminoimidazole ribotide; 5-(2-Hydroxyethyl)-4-methylthiazole; 4-Methyl-5-(2-phosphooxyethyl)thiazole; 4-Amino-2-methyl-5-(phosphooxymethyl)pyrimidine; 4-Amino-5-hydroxymethyl-2-methylpyrimidine diphosphate; Thiamine aldehyde; 1-Deoxy-D-xylulose 5-phosphate; Iminoglycine; Sulfur-carrier protein; [Enzyme]-cysteine; [Enzyme]-S-sulfanylcysteine; Adenylyl-[sulfur-carrier protein]; Thiocarboxy-[sulfur-carrier protein]; N-Formyl-4-amino-5-aminomethyl-2-methylpyrimidine; 2-[(2R,5Z)-2-Carboxy-4-methylthiazol-5(2H)-ylidene]ethyl phosphate; 2-(2-Carboxy-4-methylthiazol-5-yl)ethyl phosphate; 4-Amino-5-aminomethyl-2-methylpyrimidine; ADP-5-ethyl-4-methylthiazole-2-carboxylate

Related pathways
* Glycolysis / Gluconeogenesis; Purine metabolism; Glycine, serine and threonine metabolism; Cysteine and methionine metabolism; Phenylalanine, tyrosine and tryptophan biosynthesis; Vitamin B6 metabolism

References
* Kawasaki Y et al. Biosynthesis of hydroxymethylpyrimidine pyrophosphate in Saccharomyces cerevisiae. Curr Genet 47:156-62 (2005) doi:10.1007/s00294-004-0557-x
* Park JH et al. Biosynthesis of the thiazole moiety of thiamin pyrophosphate (vitamin B1). Biochemistry 42:12430-8 (2003) doi:10.1021/bi034902z
* Begley TP et al. Thiamin biosynthesis: still yielding fascinating biological chemistry. Biochem Soc Trans 40:555-60 (2012) doi:10.1042/BST20120084
* Wightman R and Meacock PA. The THI5 gene family of Saccharomyces cerevisiae: distribution of homologues among the hemiascomycetes and functional redundancy in the aerobic biosynthesis of thiamin from pyridoxine. Microbiology 149:1447-60 (2003) doi:10.1099/mic.0.26194-0
* Chatterjee A et al. Saccharomyces cerevisiae THI4p is a suicide thiamine thiazole synthase. Nature 478:542-6 (2011) doi:10.1038/nature10503
* Jurgenson CT et al. The structural and biochemical foundations of thiamin biosynthesis. Annu Rev Biochem 78:569-603 (2009) doi:10.1146/annurev.biochem.78.072407.102340
